# Idiopathic Generalized Epilepsy 12

Organism: Mus musculus
Source: Rat Genome Database disease ontology annotations
Evidence codes: ISO sequence orthology

An idiopathic generalized epilepsy that has material basis in heterozygous mutation in the SLC2A1 on chromosome 1p34.2.

Genes annotated directly (1):
- Slc2a1 (solute carrier family 2 (facilitated glucose transporter), member 1): ISO from OMIM; ISO from ClinVar PMID:10980529

Identifier: DOID:9009304
Synonyms: EIG12
Parent terms: is a Idiopathic Generalized Epilepsy
